Ribosome 30S subunit in Sulfurihydrogenibium azorense Az-Fu1

Genome GCF_000021545.1 (Aquificota); 21 of 21 orthologous groups present.

- RpsA, Ribosomal protein S1 (COG0539): SULAZ_RS01455 (WP_012675034.1, 573 aa)
- RpsB, Ribosomal protein S2 (COG0052): SULAZ_RS00965 (WP_012674845.1, 288 aa)
- RpsC, Ribosomal protein S3 (COG0092): SULAZ_RS08545 (WP_012673708.1, 226 aa)
- RpsD, Ribosomal protein S4 or related protein (COG0522): SULAZ_RS08435 (WP_012674566.1, 204 aa)
- RpsE, Ribosomal protein S5 (COG0098): SULAZ_RS08490 (WP_012673903.1, 194 aa)
- RpsF, Ribosomal protein S6 (COG0360): SULAZ_RS02305 (WP_012674899.1, 104 aa)
- RpsG, Ribosomal protein S7 (COG0049): SULAZ_RS08595 (WP_012674784.1, 159 aa)
- RpsH, Ribosomal protein S8 (COG0096): SULAZ_RS08505 (WP_012674460.1, 136 aa)
- RpsI, Ribosomal protein S9 (COG0103): SULAZ_RS02145 (WP_012673907.1, 142 aa)
- RpsJ, Ribosomal protein S10 (COG0051): SULAZ_RS08580 (WP_012673816.1, 102 aa)
- RpsK, Ribosomal protein S11 (COG0100): SULAZ_RS08440 (WP_012673840.1, 130 aa)
- RpsL, Ribosomal protein S12 (COG0048): SULAZ_RS08600 (WP_012673851.1, 134 aa)
- RpsM, Ribosomal protein S13 (COG0099): SULAZ_RS08445 (WP_012674781.1, 116 aa)
- RpsN, Ribosomal protein S14 (COG0199): SULAZ_RS08875 (WP_012674349.1, 62 aa)
- RpsO, Ribosomal protein S15P/S13E (COG0184): SULAZ_RS02740 (WP_012673882.1, 95 aa)
- RpsP, Ribosomal protein S16 (COG0228): SULAZ_RS00690 (WP_012674126.1, 78 aa)
- RpsQ, Ribosomal protein S17 (COG0186): SULAZ_RS08530 (WP_012673896.1, 87 aa)
- RpsR, Ribosomal protein S18 (COG0238): SULAZ_RS02315 (WP_012674509.1, 76 aa)
- RpsS, Ribosomal protein S19 (COG0185): SULAZ_RS08555 (WP_012674486.1, 99 aa)
- RpsT, Ribosomal protein S20 (COG0268): SULAZ_RS07880 (WP_012674533.1, 97 aa)
- RpsU, Ribosomal protein S21 (COG0828): SULAZ_RS03710 (WP_012673621.1, 64 aa)
